Organism: Poecilia mexicana. Proteins placed by automatic annotation (unreviewed entries).

Member: succinate-semialdehyde dehydrogenase (NAD(+)) (EC 1.2.1.24); succinate-semialdehyde dehydrogenase [NAD(P)(+)] (EC 1.2.1.16). Genes: ENSPMEG00000004770.1 (A0A3B3Y7J1)
  succinate semialdehyde + NAD(+) + H2O = succinate + NADH + 2 H(+) [RHEA:13217]

Pathway: 4-aminobutanoate degradation (amino-acid degradation) in Poecilia mexicana.
